lipoate biosynthesis and incorporation I

Organism: Panicum hallii
Source: PhalliiCyc enzyme list, placed on PMN pathways by enzyme name (computationally predicted pathway/genome database)

Steps:
1. an octanoyl-[acp] + a [lipoyl-carrier protein]-L-lysine => a [lipoyl-carrier protein] N6-octanoyl-L-lysine + a soluble [acyl-carrier protein] + H+ (EC 2.3.1.181; RXN0-947)
   enzyme: octanoyl transferase, encoded by Pahal.9G484100, Pahal.9G484200, Pahal.3G483300
2. 2 S-adenosyl-L-methionine + a [lipoyl-carrier protein] N6-octanoyl-L-lysine + an [Fe-S] cluster scaffold protein carrying a [4Fe-4S]+2 cluster + 6 H+ + 2 reduced ferredoxin [iron-sulfur] cluster => a [lipoyl-carrier protein]-N6-[(R)-dihydrolipoyl]-L-lysine + 2 5'-deoxyadenosine + 2 L-methionine + an [Fe-S] cluster scaffold protein + 2 S2- + 4 Fe2+ + 2 oxidized ferredoxin [iron-sulfur] cluster (EC 2.8.1.8; RXN0-949)
   enzyme: lipoyl synthase, encoded by Pahal.5G144200, Pahal.7G174400, Pahal.3G218100

Genes (6): Pahal.9G484100, Pahal.9G484200, Pahal.3G483300, Pahal.5G144200, Pahal.7G174400, Pahal.3G218100

Identifier: PWY0-501
Pathway class: Lipoate Biosynthesis and Salvage
Linked pathways: an octanoyl-[acp] -> palmitate biosynthesis II (bacteria and plants); an octanoyl-[acp] -> palmitate biosynthesis II (bacteria and plants)
Evidence in the reference record: experimental

Summary (from the reference record of this pathway):
In Arabidopsis, elements of the pathway for lipoate biosynthesis appear to be present in both chloroplasts and mitochondria [PMID 12062419]. Lipoate synthase is found in both of these organelles [PMID 9808738, 12062419]. There is also evidence that octanoyl-ACP is produced in spinach [PMID 1988450] and pea [PMID 10671542].
